Type III secretion system in Pseudooceanicola algae Lw-13e

Genome GCF_003590145.2 (Alphaproteobacteria); 4 of 37 orthologous groups present.

- MltE, Lytic murein transglycosylase or regulatory protein (may contain LysM/invasin domain), includes type III secretion system proteins IagB/IpgF/YsaH (COG0741): PSAL_RS03605 (WP_231388669.1, 186 aa), PSAL_RS09725 (WP_231388479.1, 131 aa), PSAL_RS15040 (WP_231388536.1, 694 aa)
- SctG, Type III secretion system pilotin YscW/InvH/MxiM, SctG/YbaY family (COG3126): PSAL_RS04720 (WP_196222835.1, 253 aa)
- SctN, Flagellar biosynthesis/Type III secretion system ATPase FliI/YscN/InvC/EscN, SctN family (COG1157): PSAL_RS12745 (WP_231388693.1, 448 aa)
- SctQ, Flagellar biosynthesis/Type III secretion system protein FliN/YscQ/SpaO/HrcQ, SctQ family (COG1886): PSAL_RS12640 (WP_119840989.1, 94 aa)
Not found in this genome: FlgN (COG3418), LcrH (COG6021), LcrQ (COG6030), SctA (COG6009), SctB (COG6010), SctD (COG6011), SctE (COG5613), SctF (COG6012), SctI (COG6013), SctJ (COG4669), SctK (COG6014), SctL (COG1317), SctO (COG6015), SctP (COG6016), SctR (COG4790), SctS (COG4794), SctT (COG4791), SctU (COG4792), SctV (COG4789), SctW (COG6017), SycN (COG6023), TyeA (COG6024), YlqH (COG2257), YopE (COG6025), YopH (COG5599), YopM (COG4886), YopP (COG6026), YopR (COG6028), YopT (COG6029), YscB (COG6020), YscE (COG6019), YscG (COG6018), YscX (COG6022)
